One subsystem of EMBL GEMs Fervidobacterium pennivorans DSM 9078, a genome-scale metabolic model of Fervidobacterium pennivorans DSM 9078: 4 reactions and 6 genes.
The model file names no subsystems; reactions are grouped by the subsystem or pathway that their identifiers have in BiGG, VMH, KEGG or MetaCyc, so a group may be only a fragment of its pathway.

reaction | equation | compartment | EC | gene rule | PMID
Isobutyryl-CoA mutase | Butanoyl-CoA <-> Isobutyryl-CoA | cytosol | 5.4.99.13 | WP_014452108.1 and WP_014452499.1 | -
Inositol 2-dehydrogenase | Myo-Inositol + NAD+ -> H+ + NADH + 2-Inosose | cytosol | 1.1.1.18 | WP_014452526.1 | -
3-oxoacid CoA-transferase (Succinyl-CoA: acetoacetate) | Acetoacetate + Succinyl-CoA -> Acetoacetyl-CoA + Succinate | cytosol | 2.8.3.5 | WP_014451140.1 or WP_014451227.1 | -
Pyruvate,phosphate dikinase. | ATP + Phosphate + Pyruvate -> AMP + H+ + Phosphoenolpyruvate + Diphosphate | cytosol | 2.7.9.1 | WP_014451439.1 | -

Subsystem: Central Metabolism